Organism: Actinokineospora auranticolor. Proteins placed by automatic annotation (unreviewed entries).

Sub-pathway: dimethylallyl diphosphate from (2E)-4-hydroxy-3-methylbutenyl diphosphate
Step 1 of 1: 4-hydroxy-3-methylbut-2-enyl diphosphate reductase (EC 1.17.7.4). Genes: ispH (CLV40_12269, A0A2S6GFS5), ispH (CLV40_102130, A0A2S6GYB6)
  dimethylallyl diphosphate + 2 oxidized [2Fe-2S]-[ferredoxin] + H2O = (2E)-4-hydroxy-3-methylbut-2-enyl diphosphate + 2 reduced [2Fe-2S]-[ferredoxin] + 2 H(+) [RHEA:24825]
  isopentenyl diphosphate + 2 oxidized [2Fe-2S]-[ferredoxin] + H2O = (2E)-4-hydroxy-3-methylbut-2-enyl diphosphate + 2 reduced [2Fe-2S]-[ferredoxin] + 2 H(+) [RHEA:24488]

Sub-pathway: dimethylallyl diphosphate from isopentenyl diphosphate
Step 1 of 1: isopentenyl-diphosphate Delta-isomerase (EC 5.3.3.2). Genes: idi (CLV40_10499, A0A2S6GUD0)
  isopentenyl diphosphate = dimethylallyl diphosphate [RHEA:23284]

Pathway: dimethylallyl diphosphate biosynthesis (isoprenoid biosynthesis) in Actinokineospora auranticolor.
